EMBL GEMs Rickettsia akari str Hartford: Murein Biosynthesis
Organism: Rickettsia akari str Hartford
11 reactions and 6 genes.
The model file names no subsystems; reactions are grouped by the subsystem or pathway that their identifiers have in BiGG, VMH, KEGG or MetaCyc, so a group may be only a fragment of its pathway.

- H2O + Two linked disacharide pentapeptide and tripeptide murein units (uncrosslinked, middle of chain) → D-Alanine + Two linked disacharide tetrapeptide and tripeptide murein units (uncrosslinked, middle of chain) in the periplasm. Murein D,D-carboxypeptidase (murein5p3p) (periplasm) (EC 3.4.16.4), encoded by WP_012149508.1.
- H2O + Two linked disacharide tetrapeptide and tripeptide murein units (uncrosslinked, middle of chain) → D-Alanine + Two linked disacharide tripeptide murein units (uncrosslinked, middle of chain) in the periplasm. Murein L,D-carboxypeptidase (murein4p3p) (periplasm) (EC 3.4.17.13), no gene assigned.
- 2 Undecaprenyl-diphospho-N-acetylmuramoyl-(N-acetylglucosamine)-L-ala-D-glu-meso-2,6-diaminopimeloyl-D-ala-D-ala [cytosol] → 2 H+ [cytosol] + 2 Undecaprenyl diphosphate [cytosol] + Two linked disacharide pentapeptide murein units (uncrosslinked, middle of chain) [periplasm]. Murein polymerizing transglycosylase, encoded by WP_012013470.1 or WP_012149781.1 or WP_012150106.1 or (WP_012013470.1 and WP_012149813.1).
- Two linked disacharide pentapeptide murein units (uncrosslinked, middle of chain) → D-Alanine + Two disacharide linked murein units, pentapeptide crosslinked tetrapeptide (A2pm->D-ala) (middle of chain) in the periplasm. Murein crosslinking transpeptidase 1A:(A2pm->D-ala) (periplasm), encoded by WP_012149779.1 or WP_012149781.1.
- H2O + Two disacharide linked murein units, pentapeptide crosslinked tetrapeptide (A2pm->D-ala) (middle of chain) → D-Alanine + Two disacharide linked murein units, tetrapeptide corsslinked tetrapeptide (A2pm->D-ala) (middle of chain) in the periplasm. Murein D,D-carboxypeptidase (murein5px4p) (periplasm) (EC 3.4.16.4), encoded by WP_012149508.1.
- Two linked disacharide pentapeptide murein units (uncrosslinked, middle of chain) → D-Alanyl-D-alanine + Two disacharide linked murein units, pentapeptide corsslinked tripeptide (A2pm->A2pm) (middle of chain) in the periplasm. Murein crosslinking transpeptidase 1B:(A2pm->A2pm) (periplasm), encoded by WP_012149779.1.
- H2O + Two linked disacharide pentapeptide murein units (uncrosslinked, middle of chain) → D-Alanine + Two linked disacharide pentapeptide and tetrapeptide murein units (uncrosslinked, middle of chain) in the periplasm. Murein D,D-carboxypeptidase (murein5p5p) (periplasm) (EC 3.4.16.4), encoded by WP_012149508.1.
- H2O + Two linked disacharide pentapeptide and tetrapeptide murein units (uncrosslinked, middle of chain) → D-Alanine + Two linked disacharide tetrapeptide murein units (uncrosslinked, middle of chain) in the periplasm. Murein D,D-carboxypeptidase (murein5p4p) (periplasm) (EC 3.4.16.4), encoded by WP_012149508.1.
- Undecaprenyl-diphospho-N-acetylmuramoyl-(N-acetylglucosamine)-L-ala-D-glu-meso-2,6-diaminopimeloyl-D-ala-D-ala [cytosol] + Two linked disacharide pentapeptide murein units (uncrosslinked, middle of chain) [periplasm] → H+ [cytosol] + Undecaprenyl diphosphate [cytosol] + Three linked disacharide pentapeptide murein units (uncrosslinked, middle of chain) [periplasm]. Murein polymerizing transglycosylase 2 (three linked units), encoded by WP_012013470.1 or (WP_012013470.1 and WP_012149813.1).
- Three linked disacharide pentapeptide murein units (uncrosslinked, middle of chain) → 2 D-Alanine + Three disacharide linked murein units (pentapeptide crosslinked tetrapeptide (A2pm->D-ala) tetrapeptide corsslinked tetrapeptide (A2pm->D-ala)) (middle of chain) in the periplasm. Murein crosslinking transpeptidase 1A:(A2pm->D-ala) (periplasm), encoded by WP_012149779.1 or WP_012149781.1.
- H2O + Three disacharide linked murein units (pentapeptide crosslinked tetrapeptide (A2pm->D-ala) tetrapeptide corsslinked tetrapeptide (A2pm->D-ala)) (middle of chain) → D-Alanine + Three disacharide linked murein units (tetrapeptide crosslinked tetrapeptide (A2pm->D-ala) & tetrapeptide corsslinked tetrapeptide (A2pm->D-ala)) (middle of chain) in the periplasm. Murein D,D-carboxypeptidase (murein5px4px4p) (periplasm) (EC 3.4.16.4), encoded by WP_012149508.1.